Organism: Cenchrus purpureus
Source: MapMan bin assignment (PLAZA 5.0)

Genes assigned to this bin (2):
- GWHGAORA032691
- GWHGAORA043645

MapMan bin: Protein homeostasis > ubiquitin-proteasome system > ubiquitin-fold protein deconjugation > ubiquitin deconjugation > UBP deubiquitinase activities > deubiquitinase (UBP6-7)
Identifier: 19.2.3.1.1.4
Parent bin: Protein homeostasis > ubiquitin-proteasome system > ubiquitin-fold protein deconjugation > ubiquitin deconjugation > UBP deubiquitinase activities
